Target: HOXA4
Organism: Homo sapiens
Evidence: text mining, prediction, high-throughput screens or automatic expansion of pathway diagrams; not curated as such by hand
Identifier: Q00056
Protein name: Homeobox protein Hox-A4

Text-mined or predicted regulation:
- HOXA1 (Homeobox protein Hox-A1) induces transcription of HOXA4 [ExTRI; PMID 7622051]
- HOXA4 (Homeobox protein Hox-A4) induces transcription of HOXA4 [ExTRI; PMID 7901228]
- HOXA5 (Homeobox protein Hox-A5) represses transcription of HOXA4 [GEREDB; PMID 7622051]
- PDX1 (Pancreas/duodenum homeobox protein 1) induces transcription of HOXA4 [ExTRI; PMID 9679043]
- Transcription factors without a cited paper, each regulates transcription of HOXA4: AR [RegNetwork, TRED, DoRothEA confidence D]; CEBPB, MAX, TAL1, TBP [ENCODE-distal]; CTCF, EGR1, HNF4A, MITF, STAT1 [PAZAR, DoRothEA confidence D]; ESR2, PCGF2 [ReMap, DoRothEA confidence D]; SUZ12, TCF12 [ENCODE-proximal]; TFAP2C [ENCODE-distal, PAZAR, DoRothEA confidence D]